Inositol phosphate metabolism - Piscinibacterium candidicorallinum
KEGG pathway pcaz00562
Organism: Piscinibacterium candidicorallinum (Prokaryotes > Bacteria > Betaproteobacteria > Piscinibacterium)
Projected from a reference pathway through KEGG orthologs, so not all of it need apply to this organism.
Only part of this genome's gene assignments is listed here.
Class: Metabolism > Carbohydrate metabolism

Reactions:
- Glycerone phosphate => D-Glyceraldehyde 3-phosphate. D-Glyceraldehyde 3-phosphate <=> Glycerone phosphate (R01015, EC 5.3.1.1). Catalysed by triosephosphate isomerase (TIM): tpiA (ACMDW7_10720).
